Vitamin B12 metabolism in Citrobacter amalonaticus YG6
Subsystem of AGORA2 Citrobacter amalonaticus YG6, a genome-scale metabolic model of Citrobacter amalonaticus YG6, version 2.01. It holds 27 reactions and 18 genes.

1. Cobinamide adenyltransferase, EC 2.5.1.17
   ATP + Cobinamide + proton ⇌ Adenosyl cobinamide + triphosphate(5-)  (cytosol)
   Genes: Citrobacter_amalonaticus_YG6__.RAST.CDS.3198 or Citrobacter_amalonaticus_YG6__.RAST.CDS.2119
   MetaNetX MNXR81868

2. Adenosyl cobinamide kinase, EC 2.7.1.156
   Adenosyl cobinamide + ATP → Adenosyl cobinamide phosphate + ADP + proton  (cytosol)
   Genes: Citrobacter_amalonaticus_YG6__.RAST.CDS.4595
   MetaNetX MNXR81559

3. Adenosyl cobinamide phosphate guanyltransferase, EC 2.7.1.156
   Adenosyl cobinamide phosphate + GTP + proton → Adenosine-GDP-cobinamide + Diphosphate  (cytosol)
   Genes: Citrobacter_amalonaticus_YG6__.RAST.CDS.4595
   MetaNetX MNXR356

4. Adenosylcobalamin 5-phosphate synthase, EC 3.1.3.73
   Adenosine-GDP-cobinamide + N1-(alpha-D-ribosyl)-5,6-dimethylbenzimidazole → Adenosylcobalamin + GMP + proton  (cytosol)
   Genes: Citrobacter_amalonaticus_YG6__.RAST.CDS.4596
   MetaNetX MNXR81563

5. Adenosyl cobinamide kinase (GTP), EC 2.7.1.156
   Adenosyl cobinamide + GTP → Adenosyl cobinamide phosphate + GDP + proton  (cytosol)
   Genes: Citrobacter_amalonaticus_YG6__.RAST.CDS.4595
   MetaNetX MNXR85460

6. NADH cobIIalamin oxidoreductase, EC 1.16.1.4
   2 Cob(I)alamin + proton + Nicotinamide adenine dinucleotide ⇌ 2 Cob(II)alamin + Nicotinamide adenine dinucleotide - reduced  (cytosol)
   Genes: Citrobacter_amalonaticus_YG6__.RAST.CDS.4560
   MetaNetX MNXR84736

7. precorrin-8X methylmutase, EC 5.4.1.2
   cobalt-precorrin 8 ⇌ Cobyrinate  (cytosol)
   Genes: Citrobacter_amalonaticus_YG6__.RAST.CDS.4580
   MetaNetX MNXR82041

8. Oxygen Independent coproporphyrinogen-III oxidase, EC 1.3.99.22
   2 S-Adenosyl-L-methionine + Coproporphyrinogen III → 2 Carbon dioxide + 2 5-Deoxyadenosine + 2 L-methionine + Protoporphyrinogen IX  (cytosol)
   Genes: Citrobacter_amalonaticus_YG6__.RAST.CDS.3882
   MetaNetX MNXR1273

9. protoporphyrinogen oxidase (anaerobic), EC 1.3.3.4
   3 Fumarate + Protoporphyrinogen IX → Protoporphyrin + 3 Succinate  (cytosol)
   Genes: Citrobacter_amalonaticus_YG6__.RAST.CDS.1638
   MetaNetX MNXR69778

10. cob(I)yrinic acid a,c-diamide adenosyltransferase, EC 2.5.1.17
   ATP + Cob(I)yrinate a,c diamide + proton → Adenosyl cobyrinate diamide + triphosphate(5-)  (cytosol)
   Genes: Citrobacter_amalonaticus_YG6__.RAST.CDS.2119 or Citrobacter_amalonaticus_YG6__.RAST.CDS.3198
   MetaNetX MNXR82082

11. adenosylcobyric acid synthase (glutamine-hydrolysing), EC 6.3.5.10
   Adenosyl cobyrinate diamide + 4 ATP + 4 L-glutamine + 4 Water → adenosyl-cobyric acid + 4 ADP + 4 L-glutamate + 4 proton + 4 hydrogenphosphate  (cytosol)
   Genes: Citrobacter_amalonaticus_YG6__.RAST.CDS.4594
   MetaNetX MNXR81554

12. adenosylcobinamide-phosphate synthase, EC 6.3.1.10
   adenosyl-cobyric acid + 1-Aminopropan-2-ol + ATP → Adenosyl cobinamide + ADP + proton + hydrogenphosphate  (cytosol)
   Genes: Citrobacter_amalonaticus_YG6__.RAST.CDS.4579
   MetaNetX MNXR81553

13. adenosylcobinamide-phosphate synthase, EC 6.3.1.10
   adenosyl-cobyric acid + D-1-Aminopropan-2-ol O-phosphate + ATP → Adenosyl cobinamide phosphate + ADP + proton + hydrogenphosphate  (cytosol)
   Genes: Citrobacter_amalonaticus_YG6__.RAST.CDS.4579
   MetaNetX MNXR469

14. precorrin-3B C17-methyltransferase, EC 2.1.1.131
   S-Adenosyl-L-methionine + Precorrin 3B → S-Adenosyl-L-homocysteine + 3 proton + Precorrin 4  (cytosol)
   Genes: Citrobacter_amalonaticus_YG6__.RAST.CDS.4586
   MetaNetX MNXR4114

15. S adenosyl L methionine precorrin 1 C methyltransferase
   S-Adenosyl-L-methionine + Precorrin 1 ⇌ S-Adenosyl-L-homocysteine + dihydrosirohydrochlorin  (cytosol)
   Genes: Citrobacter_amalonaticus_YG6__.RAST.CDS.3710 or Citrobacter_amalonaticus_YG6__.RAST.CDS.2117
   MetaNetX MNXR6043

16. S adenosyl L methionine uroporphyrinogen III C methyltransferase
   S-Adenosyl-L-methionine + Uroporphyrinogen III ⇌ S-Adenosyl-L-homocysteine + proton + Precorrin 1  (cytosol)
   Genes: Citrobacter_amalonaticus_YG6__.RAST.CDS.2117 or Citrobacter_amalonaticus_YG6__.RAST.CDS.3710
   MetaNetX MNXR5475

17. precorrin-2 C20-methyltransferase, EC 2.1.1.130
   S-Adenosyl-L-methionine + dihydrosirohydrochlorin → S-Adenosyl-L-homocysteine + proton + Precorrin 3 A  (cytosol)
   Genes: Citrobacter_amalonaticus_YG6__.RAST.CDS.4589
   MetaNetX MNXR4115

18. sirohydrochlorin dehydrogenase (NAD), EC 1.3.1.76, 2.1.1.107
   dihydrosirohydrochlorin + Nicotinamide adenine dinucleotide → proton + Nicotinamide adenine dinucleotide - reduced + sirohydrochlorin  (cytosol)
   MetaNetX MNXR69898

19. sirohydrochlorin cobaltochelatase, irreversible, EC 4.99.1.3
   Co2+ + sirohydrochlorin → cobalt-precorrin 2 + proton  (cytosol)
   Genes: Citrobacter_amalonaticus_YG6__.RAST.CDS.4588
   MetaNetX MNXR85382

20. precorrin-2 C20-methyltransferase, EC 2.1.1.130
   S-Adenosyl-L-methionine + cobalt-precorrin 2 → S-Adenosyl-L-homocysteine + cobalt-precorrin 3 + proton  (cytosol)
   Genes: Citrobacter_amalonaticus_YG6__.RAST.CDS.4589
   MetaNetX MNXR82029

21. precorrin-3B C17-methyltransferase, EC 2.1.1.131
   S-Adenosyl-L-methionine + cobalt-precorrin 3 → S-Adenosyl-L-homocysteine + cobalt-precorrin 4  (cytosol)
   Genes: Citrobacter_amalonaticus_YG6__.RAST.CDS.4586
   MetaNetX MNXR68567

22. precorrin-4 C11-methyltransferase, EC 2.1.1.133
   S-Adenosyl-L-methionine + cobalt-precorrin 4 → S-Adenosyl-L-homocysteine + cobalt-precorrin 5 + proton  (cytosol)
   Genes: Citrobacter_amalonaticus_YG6__.RAST.CDS.4584
   MetaNetX MNXR68568

23. sirohydrochlorin ferrochelatase, EC 2.1.1.107, 1.3.1.76, 4.99.1.4
   Fe2+ + sirohydrochlorin → 3 proton + Siroheme  (cytosol)
   Genes: Citrobacter_amalonaticus_YG6__.RAST.CDS.3710 or Citrobacter_amalonaticus_YG6__.RAST.CDS.4588
   MetaNetX MNXR69900

24. precorrin-4 C11-methyltransferase, EC 2.1.1.133
   S-Adenosyl-L-methionine + Precorrin 4 → S-Adenosyl-L-homocysteine + proton + Precorrin 5  (cytosol)
   Genes: Citrobacter_amalonaticus_YG6__.RAST.CDS.4584
   MetaNetX MNXR4113

25. precorrin-8X methylmutase, EC 5.4.1.2
   proton + Precorrin 8 → Hydrogenobyrinate  (cytosol)
   Genes: Citrobacter_amalonaticus_YG6__.RAST.CDS.4580
   MetaNetX MNXR83577

26. alpha-ribazole 5-phosphate phosphatase, EC 3.1.3.-
   N1-(5-Phospho-alpha-D-ribosyl)-5,6-dimethylbenzimidazole + Water → hydrogenphosphate + N1-(alpha-D-ribosyl)-5,6-dimethylbenzimidazole  (cytosol)
   Genes: Citrobacter_amalonaticus_YG6__.RAST.CDS.2042
   MetaNetX MNXR4671

27. threonine-phosphate decarboxylase, EC 4.1.1.81
   proton + L-Threonine O-3-phosphate → D-1-Aminopropan-2-ol O-phosphate + Carbon dioxide  (cytosol)
   Genes: Citrobacter_amalonaticus_YG6__.RAST.CDS.2043
   MetaNetX MNXR5061